A KEGG organism pathway
Organism: Variibacter gotjawalensis (Prokaryotes > Bacteria > Alphaproteobacteria > Variibacter)
Genes are placed on KEGG's reference pathway by orthology. The organism may not use every step.

Reaction sequence 1
1) Phosphoenolpyruvate + D-Erythrose 4-phosphate => 2-Dehydro-3-deoxy-D-arabino-heptonate 7-phosphate. Phosphoenolpyruvate + D-Erythrose 4-phosphate + H2O <=> 2-Dehydro-3-deoxy-D-arabino-heptonate 7-phosphate + Orthophosphate (R01826, EC 2.5.1.54). Catalysed by 3-deoxy-7-phosphoheptulonate synthase: aroH (GJW-30_1_03702).
2) 2-Dehydro-3-deoxy-D-arabino-heptonate 7-phosphate => 3-Dehydroquinate. 2-Dehydro-3-deoxy-D-arabino-heptonate 7-phosphate <=> 3-Dehydroquinate + Orthophosphate (R03083, EC 4.2.3.4). Catalysed by 3-dehydroquinate synthase: aroB (GJW-30_1_02370).
3) 3-Dehydroquinate <=> 3-Dehydroshikimate. 3-Dehydroquinate <=> 3-Dehydroshikimate + H2O (R03084, EC 4.2.1.10). Catalysed by 3-dehydroquinate dehydratase II: aroQ_1 (GJW-30_1_01138), aroQ_2 (GJW-30_1_03430).
4) 3-Dehydroshikimate <=> Shikimate. Shikimate + NADP+ <=> 3-Dehydroshikimate + NADPH + H+ (R02413, EC 1.1.1.25). Catalysed by shikimate dehydrogenase: aroE_1 (GJW-30_1_00889).
5) Shikimate => Shikimate 3-phosphate. ATP + Shikimate <=> ADP + Shikimate 3-phosphate (R02412, EC 2.7.1.71). Catalysed by shikimate kinase: aroK_2 (GJW-30_1_02371).
6) Shikimate 3-phosphate <=> 5-O-(1-Carboxyvinyl)-3-phosphoshikimate. Phosphoenolpyruvate + Shikimate 3-phosphate <=> Orthophosphate + 5-O-(1-Carboxyvinyl)-3-phosphoshikimate (R03460, EC 2.5.1.19). Catalysed by 3-phosphoshikimate 1-carboxyvinyltransferase: aroA (GJW-30_1_04272).
7) 5-O-(1-Carboxyvinyl)-3-phosphoshikimate => Chorismate. 5-O-(1-Carboxyvinyl)-3-phosphoshikimate <=> Chorismate + Orthophosphate (R01714, EC 4.2.3.5). Catalysed by chorismate synthase: aroC (GJW-30_1_00885).

Reaction sequence 2
1) Chorismate => Anthranilate. Chorismate + Ammonia <=> Anthranilate + Pyruvate + H2O (R00985, EC 4.1.3.27). Catalysed by anthranilate synthase component I: trpE (GJW-30_1_02833); anthranilate synthase component II: trpG (GJW-30_1_02832). Alternatively: Chorismate + L-Glutamine <=> Anthranilate + Pyruvate + L-Glutamate (R00986, EC 4.1.3.27). Catalysed by anthranilate synthase component I: trpE; anthranilate synthase component II: trpG.
2) Anthranilate <=> N-(5-Phospho-D-ribosyl)anthranilate. N-(5-Phospho-D-ribosyl)anthranilate + Diphosphate <=> Anthranilate + 5-Phospho-alpha-D-ribose 1-diphosphate (R01073, EC 2.4.2.18). Catalysed by anthranilate phosphoribosyltransferase: trpD (GJW-30_1_02831).
3) N-(5-Phospho-D-ribosyl)anthranilate <=> 1-(2-Carboxyphenylamino)-1-deoxy-D-ribulose 5-phosphate (R03509, EC 5.3.1.24). Catalysed by phosphoribosylanthranilate isomerase: trpF (GJW-30_1_04280).
4) 1-(2-Carboxyphenylamino)-1-deoxy-D-ribulose 5-phosphate <=> Indoleglycerol phosphate. 1-(2-Carboxyphenylamino)-1-deoxy-D-ribulose 5-phosphate <=> Indoleglycerol phosphate + CO2 + H2O (R03508, EC 4.1.1.48). Catalysed by indole-3-glycerol phosphate synthase: trpC (GJW-30_1_02830).
5) Indoleglycerol phosphate <=> L-Tryptophan. L-Serine + Indoleglycerol phosphate <=> L-Tryptophan + D-Glyceraldehyde 3-phosphate + H2O (R02722, EC 4.2.1.20). Catalysed by tryptophan synthase alpha chain: trpA (GJW-30_1_04282); tryptophan synthase beta chain: trpB (GJW-30_1_04281).

Further reactions
  Prephenate => Phenylpyruvate. Prephenate <=> Phenylpyruvate + H2O + CO2 (R01373, EC 4.2.1.51). Catalysed by prephenate dehydratase: pheA (GJW-30_1_00692).
  Phenylpyruvate <=> L-Phenylalanine. L-Phenylalanine + 2-Oxoglutarate <=> Phenylpyruvate + L-Glutamate (R00694, EC 2.6.1.1, 2.6.1.9). Catalysed by aspartate aminotransferase: GJW-30_1_00862; histidinol-phosphate aminotransferase: hisC2 (GJW-30_1_00716).
  Prephenate <=> 3-(4-Hydroxyphenyl)pyruvate. Prephenate + NAD+ <=> 3-(4-Hydroxyphenyl)pyruvate + CO2 + NADH + H+ (R01728, EC 1.3.1.12). Catalysed by cyclohexadieny/prephenate dehydrogenase: tyrA (GJW-30_1_00717).
  3-(4-Hydroxyphenyl)pyruvate <=> L-Tyrosine. L-Tyrosine + 2-Oxoglutarate <=> 3-(4-Hydroxyphenyl)pyruvate + L-Glutamate (R00734, EC 2.6.1.1, 2.6.1.9). Catalysed by aspartate aminotransferase: GJW-30_1_00862; histidinol-phosphate aminotransferase: hisC2.
  L-Arogenate => L-Tyrosine. L-Arogenate + NAD+ <=> L-Tyrosine + CO2 + NADH + H+ (R00732, EC 1.3.1.43). Catalysed by cyclohexadieny/prephenate dehydrogenase: tyrA.
  L-Arogenate => L-Phenylalanine. L-Arogenate <=> L-Phenylalanine + H2O + CO2 (R00691, EC 4.2.1.51). Catalysed by prephenate dehydratase: pheA.
  Shikimate <=> 3-Dehydroshikimate. Shikimate + NAD+ <=> 3-Dehydroshikimate + NADH + H+ (R06847, EC 1.1.1.24). Catalysed by quinate/shikimate dehydrogenase (NAD+): aroE_2 (GJW-30_1_01140).
  Indoleglycerol phosphate <=> Indole. Indoleglycerol phosphate <=> Indole + D-Glyceraldehyde 3-phosphate (R02340, EC 4.2.1.20). Catalysed by tryptophan synthase alpha chain: trpA; tryptophan synthase beta chain: trpB.
  Indole => L-Tryptophan. L-Serine + Indole <=> L-Tryptophan + H2O (R00674, EC 4.2.1.20). Catalysed by tryptophan synthase alpha chain: trpA; tryptophan synthase beta chain: trpB.
  Quinate <=> 3-Dehydroquinate. Quinate + NAD+ <=> 3-Dehydroquinate + NADH + H+ (R01872, EC 1.1.1.24). Catalysed by quinate/shikimate dehydrogenase (NAD+): aroE_2.

The pathway described above: Phenylalanine, tyrosine and tryptophan biosynthesis - Variibacter gotjawalensis
KEGG pathway vgo00400
Class: Metabolism > Amino acid metabolism

Modules complete in this genome
  Shikimate pathway, phosphoenolpyruvate + erythrose-4P => chorismate (M00022)
  Tryptophan biosynthesis, chorismate => tryptophan (M00023)
